Dimethylallyl diphosphate biosynthesis in Fonsecaea multimorphosa CBS 102226

Class: Isoprenoid biosynthesis. Proteins placed by automatic annotation (unreviewed entries).

Sub-pathway: dimethylallyl diphosphate from isopentenyl diphosphate
Step 1 of 1: isopentenyl-diphosphate Delta-isomerase (EC 5.3.3.2). Genes: Z520_01912 (A0A0D2KY57)
  isopentenyl diphosphate = dimethylallyl diphosphate [RHEA:23284]
